AGORA2 Bacteroides gallinarum DSM 18171 JCM 13658: Vitamin B6 metabolism
Organism: Bacteroides gallinarum DSM 18171 JCM 13658
7 reactions and 6 genes.

reaction | equation | compartment | EC | gene rule | PMID
Erythrose 4-phosphate dehydrogenase | D-Erythrose 4-phosphate + Water + Nicotinamide adenine dinucleotide ⇌ 4-Phospho-D-erythronate + 2 proton + Nicotinamide adenine dinucleotide - reduced | cytosol | 1.2.1.72 | JCM13658_RS17415 | -
Erythronate 4-phosphate (4per) dehydrogenase | 4-Phospho-D-erythronate + Nicotinamide adenine dinucleotide ⇌ proton + Nicotinamide adenine dinucleotide - reduced + 2-Oxo-3-hydroxy-4-phosphobutanoate | cytosol | 1.1.1.290 | JCM13658_RS20400 | -
O-Phospho-4-hydroxy-L-threonine:2-oxoglutarate aminotransferase | L-glutamate + 2-Oxo-3-hydroxy-4-phosphobutanoate ⇌ 2-Oxoglutarate + O-Phospho-4-hydroxy-L-threonine | cytosol | 2.6.1.52 | JCM13658_RS13565 | -
4-Hydroxy-L-threonine synthase | Water + O-Phospho-4-hydroxy-L-threonine → 4-Hydroxy-L-threonine + hydrogenphosphate | cytosol | 4.2.3.1 | JCM13658_RS10810 | -
NAD-dependent threonine 4-phosphate dehydrogenase | Nicotinamide adenine dinucleotide + O-Phospho-4-hydroxy-L-threonine ⇌ 2-Amino-3-oxo-4-phosphonooxybutyrate + proton + Nicotinamide adenine dinucleotide - reduced | cytosol | 1.1.1.262 | JCM13658_RS16070 | -
pyridoxine 5-phosphate synthase | 3-Amino-2-oxopropyl phosphate + 1-deoxy-D-xylulose 5-phosphate → 2 Water + proton + Pyridoxine 5-phosphate + hydrogenphosphate | cytosol | 2.6.99.2 | JCM13658_RS12800 | -
Pyridoxine biosynthesis glutamine amidotransferase | Glyceraldehyde 3-phosphate + L-glutamine + D-ribulose 5-phosphate(2-) → L-glutamate + 3 Water + proton + hydrogenphosphate + Pyridoxal 5-phosphate | cytosol | 2.4.2.- | - | -

Genes: JCM13658_RS10810, JCM13658_RS17415, JCM13658_RS13565, JCM13658_RS12800, JCM13658_RS20400, JCM13658_RS16070